Organism: Candidatus Portiera aleyrodidarum BT-QVLC, genome GCF_000298385.1 (Gammaproteobacteria); 4 of 16 orthologous groups of one pathway present.

- RsmD, 16S rRNA G966 N2-methylase RsmD (COG0742; EC 2.1.1.171): PAQ_RS01495 (WP_014895024.1, 204 aa)
  guanosine(966) in 16S rRNA + S-adenosyl-L-methionine = N(2)-methylguanosine(966) in 16S rRNA + S-adenosyl-L-homocysteine + H(+)
- RmsH, 16S rRNA C1402 N4-methylase RsmH (COG0275; EC 2.1.1.199): PAQ_RS01360 (WP_014943284.1, 354 aa)
  cytidine(1402) in 16S rRNA + S-adenosyl-L-methionine = N(4)-methylcytidine(1402) in 16S rRNA + S-adenosyl-L-homocysteine + H(+)
- RimM, 16S rRNA maturation factor RimM (COG0806): PAQ_RS01455 (WP_238532976.1, 106 aa)
- YbeY, 16S rRNA maturation RNase YbeY (COG0319): PAQ_RS01185 (WP_014895124.1, 147 aa)
Not found in this genome: RsmA (COG0030), RsmB (COG0144), RsmC (COG2813), RsmE (COG1385), RsmG (COG0357), RsmI (COG0313), RsuA (COG1187), IMP4 (COG2136), Nop10 (COG2260), Tsr3 (COG2042), GAR1 (COG3277), RlmE (COG0293)

Pathway or system: 16S rRNA modification.
